Organism: Solanum tuberosum
Source: MapMan bin assignment (Mercator4 v7, UniTato)

Genes assigned to this bin (3):
- LOC102591542 (uncharacterized LOC102591542)
- LOC102599862 (uncharacterized LOC102599862)
- Sotub01g047990

MapMan bin: Cellular respiration > oxidative phosphorylation > ATP synthase complex > membrane MF0 subcomplex > subunit e
Identifier: 2.4.6.1.5
Parent bin: Cellular respiration > oxidative phosphorylation > ATP synthase complex > membrane MF0 subcomplex
